EMBL GEMs Capnocytophaga canimorsus Cc5: Purine and Pyrimidine Biosynthesis
Organism: Capnocytophaga canimorsus Cc5
22 reactions and 19 genes.
The model file names no subsystems; reactions are grouped by the subsystem or pathway that their identifiers have in BiGG, VMH, KEGG or MetaCyc, so a group may be only a fragment of its pathway.

reaction | equation | compartment | EC | gene rule | PMID
Adenylosuccinate synthase | L-Aspartate + GTP + IMP => N6-(1,2-Dicarboxyethyl)-AMP + GDP + 2 H+ + Phosphate | cytosol | 6.3.4.4 | WP_013997690.1 | -
Adenylsuccinate lyase | N6-(1,2-Dicarboxyethyl)-AMP <=> AMP + Fumarate | cytosol | 4.3.2.2 | WP_013997279.1 | -
Adenylosuccinate lyase | (S)-2-[5-Amino-1-(5-phospho-D-ribosyl)imidazole-4-carboxamido]succinate <=> 5-Amino-1-(5-Phospho-D-ribosyl)imidazole-4-carboxamide + Fumarate | cytosol | 4.3.2.2 | WP_013997279.1 | -
Phosphoribosylaminoimidazolecarboxamide formyltransferase | 10-Formyltetrahydrofolate + 5-Amino-1-(5-Phospho-D-ribosyl)imidazole-4-carboxamide <=> 5-Formamido-1-(5-phospho-D-ribosyl)imidazole-4-carboxamide + 5,6,7,8-Tetrahydrofolate | cytosol | 2.1.2.3 | WP_013998265.1 | -
IMP cyclohydrolase | H2O + IMP <=> 5-Formamido-1-(5-phospho-D-ribosyl)imidazole-4-carboxamide | cytosol | 3.5.4.10 | WP_013998265.1 | -
Phosphoribosylglycinamide formyltransferase | 10-Formyltetrahydrofolate + N1-(5-Phospho-D-ribosyl)glycinamide <=> N2-Formyl-N1-(5-phospho-D-ribosyl)glycinamide + H+ + 5,6,7,8-Tetrahydrofolate | cytosol | 2.1.2.2 | WP_013996191.1 | -
Phosphoribosylformylglycinamidine synthase | ATP + N2-Formyl-N1-(5-phospho-D-ribosyl)glycinamide + L-Glutamine + H2O => ADP + 2-(Formamido)-N1-(5-phospho-D-ribosyl)acetamidine + L-Glutamate + H+ + Phosphate | cytosol | 6.3.5.3 | WP_013996814.1 | -
Phosphoribosylaminoimidazole synthase | ATP + 2-(Formamido)-N1-(5-phospho-D-ribosyl)acetamidine => ADP + 5-amino-1-(5-phospho-D-ribosyl)imidazole + 2 H+ + Phosphate | cytosol | 6.3.3.1 | WP_013996293.1 or WP_013997057.1 | -
Aspartate carbamoyltransferase | L-Aspartate + Carbamoyl phosphate => N-Carbamoyl-L-aspartate + H+ + Phosphate | cytosol | 2.1.3.2 | WP_041913617.1 | -
Dihydroorotase | (S)-Dihydroorotate + H2O <=> N-Carbamoyl-L-aspartate + H+ | cytosol | 3.5.2.3 | WP_013996430.1 or WP_013997140.1 | -
CTP synthase (glutamine) | ATP + L-Glutamine + H2O + UTP => ADP + CTP + L-Glutamate + 2 H+ + Phosphate | cytosol | 6.3.4.2 | pyrG [WP_013997254_1] | -
Dihydoorotic acid dehydrogenase (quinone8) | (S)-Dihydroorotate + Ubiquinone-8 => Orotate + Ubiquinol-8 | cytosol | - | WP_013996811.1 | -
Orotate phosphoribosyltransferase | Orotidine 5'-phosphate + Diphosphate <=> Orotate + 5-Phospho-alpha-D-ribose 1-diphosphate | cytosol | 2.4.2.10 | WP_013997597.1 | -
Glutamine phosphoribosyldiphosphate amidotransferase | L-Glutamine + H2O + 5-Phospho-alpha-D-ribose 1-diphosphate => L-Glutamate + Diphosphate + 5-Phospho-beta-D-ribosylamine | cytosol | 2.4.2.14 | WP_013996273.1 | -
Phosphoribosylglycinamide synthase | ATP + Glycine + 5-Phospho-beta-D-ribosylamine <=> ADP + N1-(5-Phospho-D-ribosyl)glycinamide + H+ + Phosphate | cytosol | 6.3.4.13 | WP_013996293.1 | -
Dihydroorotic acid (menaquinone-8) | (S)-Dihydroorotate + Menaquinone 8 => Menaquinol 8 + Orotate | cytosol | - | WP_013996811.1 | -
IMP dehydrogenase | H2O + IMP + NAD+ => H+ + NADH + Xanthosine 5'-phosphate | cytosol | 1.1.1.205 | guaB [WP_013997633_1] | -
GMP synthase | ATP + Ammonium + Xanthosine 5'-phosphate => AMP + GMP + 2 H+ + Diphosphate | cytosol | 6.3.5.2 | WP_013996789.1 | -
Guanylate kinase  GMPdATP | DATP + GMP <=> DADP + GDP | cytosol | 2.7.4.8 | WP_013996550.1 | -
GMP synthase | ATP + L-Glutamine + H2O + Xanthosine 5'-phosphate => AMP + L-Glutamate + GMP + 2 H+ + Diphosphate | cytosol | 6.3.5.2 | WP_013996789.1 | -
Orotidine-5'-phosphate decarboxylase | H+ + Orotidine 5'-phosphate => CO2 + UMP | cytosol | 4.1.1.23 | WP_013996951.1 | -
Phosphoribosylaminoimidazolesuccinocarboxamide synthase | 5-amino-1-(5-phospho-D-ribosyl)imidazole-4-carboxylate + L-Aspartate + ATP => (S)-2-[5-Amino-1-(5-phospho-D-ribosyl)imidazole-4-carboxamido]succinate + ADP + H+ + Phosphate | cytosol | 6.3.2.6 | CGC47_RS05410 [WP_013998075_1] | -

Genes: WP_013997279.1, WP_013997690.1, WP_013998265.1, WP_041913617.1, pyrG, WP_013996811.1, WP_013996430.1, WP_013997140.1, WP_013996191.1, WP_013996550.1, WP_013996273.1, WP_013996789.1, guaB, WP_013996951.1, WP_013997597.1, WP_013996293.1, WP_013997057.1, CGC47_RS05410, WP_013996814.1